A KEGG organism pathway
Organism: Cryptomeria japonica (Japanese cedar) (Eukaryotes > Plants > other Seed plants > Cypress family)
Genes are placed on KEGG's reference pathway by orthology. The organism may not use every step.

Reaction sequence 1:
Step 1: L-Glutamate => 4-Aminobutanoate. L-Glutamate <=> 4-Aminobutanoate + CO2 (R00261, EC 4.1.1.15). Catalysed by glutamate decarboxylase: 131028652, 131028655, 131066345.
Step 2: 4-Aminobutanoate <=> Succinate semialdehyde. 4-Aminobutanoate + Pyruvate <=> Succinate semialdehyde + L-Alanine (R10178, EC 2.6.1.96). Catalysed by 4-aminobutyrate---pyruvate transaminase: 131065989.
Step 3: Succinate semialdehyde => Succinate. Succinate semialdehyde + NAD+ + H2O <=> Succinate + NADH + H+ (R00713, EC 1.2.1.24). Catalysed by succinate-semialdehyde dehydrogenase, mitochondrial: 131042430.

Further reactions:
* Acetyl-CoA <=> Acetoacetyl-CoA. 2 Acetyl-CoA <=> CoA + Acetoacetyl-CoA (R00238, EC 2.3.1.9). Catalysed by acetyl-CoA C-acetyltransferase: 131047994, 131068315.
* (S)-3-Hydroxy-3-methylglutaryl-CoA => Acetoacetate + Acetyl-CoA. (S)-3-Hydroxy-3-methylglutaryl-CoA <=> Acetyl-CoA + Acetoacetate (R01360, EC 4.1.3.4). Catalysed by hydroxymethylglutaryl-CoA lyase: 131061586.
* Pyruvate => (S)-2-Acetolactate. (S)-2-Acetolactate + CO2 <=> 2 Pyruvate (R00226, EC 2.2.1.6). Catalysed by acetolactate synthase I/II/III large subunit: 131047940; acetolactate synthase I/III small subunit: 131044215.
* Butanoic acid => Butanoyl-CoA. ATP + Butanoic acid + CoA <=> AMP + Diphosphate + Butanoyl-CoA (R01176, EC 6.2.1.2). Catalysed by acetate/butyrate---CoA ligase: 131048509.
* Crotonoyl-CoA <=> (S)-3-Hydroxybutanoyl-CoA. (S)-3-Hydroxybutanoyl-CoA <=> Crotonoyl-CoA + H2O (R03026, EC 4.2.1.17). Catalysed by enoyl-CoA hydratase: 131045740.
* 2-Oxoglutarate => 2-Hydroxyglutarate. 2-Hydroxyglutarate + FAD <=> 2-Oxoglutarate + FADH2 (R03534, EC 1.1.99.2). Catalysed by 2-hydroxyglutarate dehydrogenase: 131049227.

The pathway described above: Butanoate metabolism - Cryptomeria japonica (Japanese cedar)
KEGG pathway cjf00650
Class: Metabolism > Carbohydrate metabolism

Modules complete in this genome:
* GABA (gamma-Aminobutyrate) shunt (M00027)
